One subsystem of ccrgem Chondrus 1.3, a genome-scale metabolic model of Chondrus crispus: 3 reactions and 2 genes.

1. Ornithine--oxo-glutarate aminotransferase
   2-oxoglutarate + L-ornithine <-> L-glutamate-5-semialdehyde + L-glutamate  (cytosol)
   Genes: CHC_T00002893001_1

2. L-glutamate 5-semialdehyde dehydratase (spontaneous)
   H+ + H2O + (S)-1-pyrroline-5-carboxylate <-> L-glutamate-5-semialdehyde  (cytosol)

3. L-Proline:NAD+ 5-oxidoreductase
   2 H+ + NAD(P)H + (S)-1-pyrroline-5-carboxylate -> NAD(P)+ + L-proline  (cytosol)
   Genes: CHC_T00001376001_1

Genes: CHC_T00002893001_1, CHC_T00001376001_1

Subsystem: L-arginine degradation VI (arginase 2 pathway)